MapMan bin: Vesicle trafficking > multi-pathway trafficking regulation > clathrin coated vesicle (CCV) machinery > TPLATE cargo co-adaptor complex > component LOLITA
Species: Zea mays
Database: MapMan bin assignment (MapMan store resource 537)
Identifier: 22.5.1.7.3
Parent bin: Vesicle trafficking > multi-pathway trafficking regulation > clathrin coated vesicle (CCV) machinery > TPLATE cargo co-adaptor complex

Genes assigned to this bin (1):
- LOC100193319 (uncharacterized LOC100193319)
